MapMan bin: Secondary metabolism > phenolics > flavonoid biosynthesis > flavanones
Species: Brassica napus
Database: MapMan bin assignment (PLAZA 5.0)
Identifier: 9.2.2.3
Parent bin: Secondary metabolism > phenolics > flavonoid biosynthesis
Child terms with annotated genes: Secondary metabolism > phenolics > flavonoid biosynthesis > flavanones > chalcone isomerase (9)

Secondary metabolism > phenolics > flavonoid biosynthesis > flavanones > chalcone isomerase (9):
A07p22450 C08p30380 C06p22640 C08p30390 C09p71430 A10p30920 A09p48130 A03p63820 C07p61310
